L-valine biosynthesis in Chromobacterium violaceum

Class: Amino-acid biosynthesis. Proteins placed by automatic annotation (unreviewed entries).

Sub-pathway: L-valine from pyruvate
Step 1 of 4: acetolactate synthase (EC 2.2.1.6). Genes: CBW21_01390 (A0A1R0MR33), CBW21_01385 (A0A202BGZ1)
  2 pyruvate + H(+) = (2S)-2-acetolactate + CO2 [RHEA:25249]
Step 2 of 4: ketol-acid reductoisomerase (NADP(+)) (EC 1.1.1.86); ketol-acid reductoisomerase [NAD(P)(+)] (EC 1.1.1.383). Genes: ilvC (CBW21_01380, A0A1R0MR06)
  (2R)-2,3-dihydroxy-3-methylbutanoate + NADP(+) = (2S)-2-acetolactate + NADPH + H(+) [RHEA:22068]
  (2R,3R)-2,3-dihydroxy-3-methylpentanoate + NADP(+) = (S)-2-ethyl-2-hydroxy-3-oxobutanoate + NADPH + H(+) [RHEA:13493]
Step 3 of 4: dihydroxy-acid dehydratase (EC 4.2.1.9). Genes: ilvD (CBW21_05650, A0A202BDF2)
  (2R)-2,3-dihydroxy-3-methylbutanoate = 3-methyl-2-oxobutanoate + H2O [RHEA:24809]
  (2R,3R)-2,3-dihydroxy-3-methylpentanoate = (S)-3-methyl-2-oxopentanoate + H2O [RHEA:27694]
Step 4 of 4: branched-chain-amino-acid transaminase (EC 2.6.1.42). Genes: ilvE (CBW21_14035, A0A202B7A8)
  L-isoleucine + 2-oxoglutarate = (S)-3-methyl-2-oxopentanoate + L-glutamate [RHEA:24801]
  L-valine + 2-oxoglutarate = 3-methyl-2-oxobutanoate + L-glutamate [RHEA:24813]
  L-leucine + 2-oxoglutarate = 4-methyl-2-oxopentanoate + L-glutamate [RHEA:18321]
